AGORA2 Timonella senegalensis JC301: Reactions with no subsystem
Organism: Timonella senegalensis JC301
18 reactions and 39 genes.

1. ATP synthase (four protons for one ATP), EC 3.6.3.14
   ADP [cytosol] + 4 proton [extracellular space] + hydrogenphosphate [cytosol] => ATP [cytosol] + Water [cytosol] + 3 proton [cytosol]
   Genes: HGSM_RS12600 and unknown gene and HGSM_RS12615 and HGSM_RS12595 and unknown gene and HGSM_RS12605 and unknown genes and HGSM_RS12610
   MetaNetX MNXR81785

2. cytochrome-c oxidase (2 protons), EC 1.9.3.1
   2 Ferrocytochrome C + 2 proton + 0.5 O2 => 2 Ferricytochrome c + Water  (cytosol)
   Genes: HGSM_RS05965 or HGSM_RS05970 or HGSM_RS06000
   MetaNetX MNXR68605

3. cytochrome-c oxidase (H+/e- = 2), EC 1.9.3.1
   2 Ferrocytochrome C [cytosol] + 6 proton [cytosol] + 0.5 O2 [cytosol] => 2 Ferricytochrome c [cytosol] + Water [cytosol] + 4 proton [extracellular space]
   Genes: HGSM_RS06000 and HGSM_RS05965 and unknown gene and HGSM_RS05970
   MetaNetX MNXR80471

4. cytochrome oxidase bd (ubiquinol-8: 2 protons), EC 1.10.3.14
   2 proton [cytosol] + 0.5 O2 [cytosol] + Ubiquinol-8 [cytosol] => Water [cytosol] + 2 proton [extracellular space] + Ubiquinone-8 [cytosol]
   Genes: (HGSM_RS04915 and HGSM_RS04910) or unknown genes and HGSM_RS08425 and unknown genes and HGSM_RS05990 and HGSM_RS05985 and unknown genes or (HGSM_RS04900 and unknown gene and HGSM_RS04895 and unknown genes
   MetaNetX MNXR55178

5. ferredoxin oxidoreductase, EC 1.18.1.2
   Reduced ferredoxin + Nicotinamide adenine dinucleotide phosphate <=> Oxidized ferredoxin + proton + Nicotinamide adenine dinucleotide phosphate - reduced  (cytosol)
   Genes: HGSM_RS00650
   MetaNetX MNXR2293

6. hydrogenase (ubiquinone-8: 2 protons), EC 1.12.99.6
   Hydrogen [cytosol] + 2 proton [cytosol] + Ubiquinone-8 [cytosol] => 2 proton [extracellular space] + Ubiquinol-8 [cytosol]
   Genes: unknown genes and HGSM_RS11095 and HGSM_RS04915 and unknown genes
   MetaNetX MNXR69266

7. NADH dehydrogenase (ubiquinone-8 ), EC 1.6.5.3
   proton + Nicotinamide adenine dinucleotide - reduced + Ubiquinone-8 => Nicotinamide adenine dinucleotide + Ubiquinol-8  (cytosol)
   Genes: HGSM_RS11980 or HGSM_RS02530
   MetaNetX MNXR83430

8. NADH dehydrogenase (ubiquinone-8 & 3.5 protons), EC 1.6.5.3
   4.5 proton [cytosol] + Nicotinamide adenine dinucleotide - reduced [cytosol] + Ubiquinone-8 [cytosol] => 3.5 proton [extracellular space] + Nicotinamide adenine dinucleotide [cytosol] + Ubiquinol-8 [cytosol]
   Genes: HGSM_RS00700 and unknown gene and HGSM_RS00710 and HGSM_RS00695 and HGSM_RS00740 and HGSM_RS00690 and HGSM_RS00715 and HGSM_RS00730 and HGSM_RS00680 and HGSM_RS00705 and HGSM_RS00685 and HGSM_RS00735 and HGSM_RS00750 and HGSM_RS00745
   MetaNetX MNXR83431

9. Nitrate reductase (Ubiquinol-8), EC 1.7.99.4
   2 proton [cytosol] + Nitrate [cytosol] + Ubiquinol-8 [cytosol] => Water [cytosol] + 2 proton [extracellular space] + Nitrite [cytosol] + Ubiquinone-8 [cytosol]
   Genes: HGSM_RS06925 and HGSM_RS06920 and HGSM_RS06915 and HGSM_RS06930
   MetaNetX MNXR55771

10. cytochrome oxidase bd (menaquinol-8: 2 protons), EC 1.10.3.12
   2 proton [cytosol] + Menaquinol 8 [cytosol] + 0.5 O2 [cytosol] => Water [cytosol] + 2 proton [extracellular space] + Menaquinone 8 [cytosol]
   Genes: HGSM_RS05985 or HGSM_RS04915 or HGSM_RS05990 or HGSM_RS04910 or HGSM_RS08425
   MetaNetX MNXR68616

11. NADH dehydrogenase (menaquinone-8 & 0 protons), EC 1.6.5.3
   proton + Menaquinone 8 + Nicotinamide adenine dinucleotide - reduced => Menaquinol 8 + Nicotinamide adenine dinucleotide  (cytosol)
   Genes: HGSM_RS11980 or HGSM_RS02530
   MetaNetX MNXR83428

12. Dimethyl sulfoxide reductase (Menaquinol 8), EC 1.8.5.3
   Dimethyl sulfoxide + Menaquinol 8 => Dimethyl sulfide + Water + Menaquinone 8  (cytosol)
   Genes: HGSM_RS08700 and HGSM_RS08695 and HGSM_RS08690
   MetaNetX MNXR26703

13. bio1
   0.0079397 10-Formyltetrahydrofolate + 0.0079397 2-Demethylmenaquinone 8 + 0.0079397 5-Methyltetrahydrofolate + 0.0079397 acyl carrier protein + 0.0018061 Peptidoglycan polymer (n subunits) + 0.0079397 Adenosylcobalamin + 0.0018061 Anteisoheptadecanoyllipoteichoic acid (n=24), linked, unsubstituted + 0.0018061 Anteisoheptadecanoyllipoteichoic acid (n=24), linked, N-acetyl-D-glucosamine + 0.0018061 Anteisoheptadecanoyllipoteichoic acid (n=24), linked, D-alanine substituted + 0.0018061 Anteisoheptadecanoyllipoteichoic acid (n=24), linked, glucose substituted + 0.26756 L-alanine + 0.0079397 S-Adenosyl-L-methionine + 0.1934 L-arginine + 0.14833 L-asparagine + 0.14833 L-aspartate + 41.2914 ATP + 0.0079397 calcium(2+) + 0.0079397 Chloride + 0.0085871 cardiolipin (tetraoctadecanoyl, n-C18:0) + 0.0085871 cardiolipin (14-methyl-hexadecanoyl, anteiso-C17) + 0.0085871 cardiolipin (15-methyl-hexadecanoyl, iso-C17) + 0.0079397 Coenzyme A + 0.0079397 Co2+ + 0.026124 CTP + 0.0079397 Cu2+ + 0.056954 L-cysteine + 0.010291 dATP + 0.016579 dCTP + 0.016579 dGTP + DNA replication + 0.010291 dTTP + 0.0079397 Flavin adenine dinucleotide oxidized + 0.0079397 Fe2+ + 0.0079397 Fe3+ + 0.261 L-glutamine + 0.261 L-glutamate + 0.40933 Glycine + 0.0018061 glycerol teichoic acid (n=45), linked, unsubstituted + 0.0018061 glycerol teichoic acid (n=45), linked, D-ala substituted + 0.0018061 glycerol teichoic acid (n=45), linked, glucose substituted + 0.0079397 Reduced glutathione + 0.042403 GTP + 41.257 proton + 0.081948 L-histidine + 0.0018061 Isoheptadecanoyllipoteichoic acid (n=24), linked, unsubstituted + 0.0018061 Isoheptadecanoyllipoteichoic acid (n=24), linked, N-acetyl-D-glucosamine + 0.0018061 Isoheptadecanoyllipoteichoic acid (n=24), linked, D-alanine substituted + 0.0018061 Isoheptadecanoyllipoteichoic acid (n=24), linked, glucose substituted + 0.27043 L-isoleucine + 0.0079397 potassium + 0.34746 L-leucine + 0.3237 L-lysine + 0.1135 L-methionine + 0.0079397 magnesium + 0.0079397 Mn2+ + 0.0079397 Menaquinone 8 + 0.0079397 Nicotinamide adenine dinucleotide + 0.0079397 Nicotinamide adenine dinucleotide phosphate + 0.0085871 phosphatidylethanolamine (dioctadecanoyl, n-C18:0) + 0.0085871 Phosphatidylethanolamine (14-methyl-hexadecanoyl, anteiso-C17) + 0.0085871 Phosphatidylethanolamine (15-methyl-hexadecanoyl, iso-C17) + 0.0085871 Phosphatidylglycerol (dioctadecanoyl, n-C18:0) + 0.0085871 Phosphatidylglycerol (14-methyl-hexadecanoyl, anteiso-C17) + 0.0085871 Phosphatidylglycerol (15-methyl-hexadecanoyl, iso-C17) + 0.17619 L-phenylalanine + 0.0079397 Protoheme + 0.16103 L-proline + Protein biosynthesis + 0.0079397 Putrescine + 0.0079397 Pyridoxal 5-phosphate + 0.0079397 Ubiquinone-8 + 0.0079397 Riboflavin + RNA transcription + 0.21675 L-serine + 0.0079397 Siroheme + 0.0079397 sulfate + 0.0079397 Spermidine + 0.0018061 Stearoyllipoteichoic acid (n=24), linked, unsubstituted + 0.0018061 Stearoyllipoteichoic acid (n=24), linked, N-acetyl-D-glucosamine + 0.0018061 Stearoyllipoteichoic acid (n=24), linked, D-alanine substituted + 0.0018061 Stearoyllipoteichoic acid (n=24), linked, glucose substituted + 0.0018061 minor teichoic acid (acetylgalactosamine glucose phosphate, n=30) + 0.0079397 5,6,7,8-Tetrahydrofolate + 0.0079397 Thiamine diphosphate + 0.18684 L-threonine + 0.054496 L-tryptophan + 0.11104 L-tyrosine + 0.0018061 Undecaprenyl diphosphate + 0.028225 UTP + 0.30772 L-valine + 0.0079397 Zinc => 0.0072242 Peptidoglycan polymer (n-1 subunits) + 41.257 ADP + 0.0079397 apoprotein + Produced biomass + 0.0079397 Cobinamide + 0.0079397 5,6-Dimethylbenzimidazole + 45.354 Water + 41.2491 hydrogenphosphate + 0.18489 Diphosphate  (cytosol)

14. Nitrate reductase (Menaquinol-8), EC 1.7.99.4
   2 proton [cytosol] + Menaquinol 8 [cytosol] + Nitrate [cytosol] => Water [cytosol] + 2 proton [extracellular space] + Menaquinone 8 [cytosol] + Nitrite [cytosol]
   Genes: HGSM_RS06930 and HGSM_RS06915 and HGSM_RS06920 and HGSM_RS06925
   MetaNetX MNXR69545

15. Trimethylamine N-oxide reductase (menaquinol 8), EC 1.6.6.9
   proton + Menaquinol 8 + Trimethylamine N-oxide => Water + Menaquinone 8 + trimethylamine  (cytosol)
   Genes: HGSM_RS08700 and HGSM_RS08695 and HGSM_RS08690
   MetaNetX MNXR26708

16. Dimethyl sulfoxide reductase (Demethylmenaquinol 8), EC 1.8.5.3
   2-Demethylmenaquinol 8 + Dimethyl sulfoxide => 2-Demethylmenaquinone 8 + Dimethyl sulfide + Water  (cytosol)
   Genes: HGSM_RS08700 and HGSM_RS08695 and HGSM_RS08690
   MetaNetX MNXR26772

17. NADH dehydrogenase (demethylmenaquinone-8 & 0 protons), EC 1.6.5.3
   2-Demethylmenaquinone 8 + proton + Nicotinamide adenine dinucleotide - reduced => 2-Demethylmenaquinol 8 + Nicotinamide adenine dinucleotide  (cytosol)
   Genes: HGSM_RS11980 or HGSM_RS02530
   MetaNetX MNXR26765

18. Trimethylamine N-oxide reductase (demethylmenaquinol 8), EC 1.6.6.9
   2-Demethylmenaquinol 8 + proton + Trimethylamine N-oxide => 2-Demethylmenaquinone 8 + Water + trimethylamine  (cytosol)
   Genes: HGSM_RS08700 and HGSM_RS08695 and HGSM_RS08690
   MetaNetX MNXR26771